A KEGG organism pathway
Organism: Blastococcus sp. PRF04-17 (Prokaryotes > Bacteria > Actinomycetota > Blastococcus)
Genes are placed on KEGG's reference pathway by orthology. The organism may not use every step.

[Genes]
  MVA48_16275: peptidylprolyl isomerase [K03767; EC 5.2.1.8]

The pathway described above: Viral life cycle - HIV-1 - Blastococcus sp. PRF04-17
KEGG pathway blap03250
Class: Genetic Information Processing > Information processing in viruses
